# Nonribosomal peptide structures - Streptomyces spongiicola
KEGG pathway sspo01054
Organism: Streptomyces spongiicola (Prokaryotes > Bacteria > Actinomycetota > Streptomyces)
Projected from a reference pathway through KEGG orthologs, so not all of it need apply to this organism.
Class: Metabolism > Metabolism of terpenoids and polyketides

[Genes]
- DDQ41_20935: aspartate racemase [K01779; EC 5.1.1.13]
